Organism: Pollutimonas harenae. Proteins placed by automatic annotation (unreviewed entries).

Sub-pathway: phosphatidylethanolamine from CDP-diacylglycerol
Step 2 of 2: phosphatidylserine decarboxylase (EC 4.1.1.65). Genes: psd (H0A62_07515, A0A853GQV5)
  a 1,2-diacyl-sn-glycero-3-phospho-L-serine + H(+) = a 1,2-diacyl-sn-glycero-3-phosphoethanolamine + CO2 [RHEA:20828]

Pathway: phosphatidylethanolamine biosynthesis (phospholipid metabolism) in Pollutimonas harenae.
